Beta-alanine metabolism in Eggerthella lenta DSM 11767
Subsystem of AGORA2 Eggerthella lenta DSM 11767, a genome-scale metabolic model of Eggerthella lenta DSM 11767, version 2.01. It holds 6 reactions and 10 genes.

1. Aminobutyraldehyde Dehydrogenase (ABUTD), EC 1.2.1.-, 1.2.1.19, 1.2.1.3
   4-Aminobutanal + Water + Nicotinamide adenine dinucleotide → 4-Aminobutanoate + 2 proton + Nicotinamide adenine dinucleotide - reduced  (cytosol)
   Genes: (Eggerthella_lenta_DSM11767.CDS.693 or Eggerthella_lenta_DSM11767.CDS.693_CDS) or (Eggerthella_lenta_DSM11767.CDS.2753_CDS or Eggerthella_lenta_DSM11767.CDS.2753)

2. 4-Aminobutyraldehyde:nad[c]+ oxidoreductase (ABUTR), EC 1.2.1.3
   4-Aminobutanal + Water + Nicotinamide adenine dinucleotide phosphate ⇌ 4-Aminobutanoate + 2 proton + Nicotinamide adenine dinucleotide phosphate - reduced  (cytosol)
   Genes: Eggerthella_lenta_DSM11767.CDS.693 or Eggerthella_lenta_DSM11767.CDS.693_CDS

3. Aspartate 1-Decarboxylase (ASP1DC), EC 4.1.1.11, 4.1.1.15
   L-aspartate + proton → beta-alanine + Carbon dioxide  (cytosol)
   Genes: Eggerthella_lenta_DSM11767.CDS.3198 or Eggerthella_lenta_DSM11767.CDS.3198_CDS

4. N-Acetyl-beta-alanine amidohydrolase (NABALAAH)
   Water + N-Acetyl-beta-alanine ⇌ Acetate + beta-alanine  (cytosol)
   Genes: Eggerthella_lenta_DSM11767.CDS.1281_CDS or Eggerthella_lenta_DSM11767.CDS.1281

5. beta-Alanyl-CoA cmmonia-lyase (BACOAAL)
   beta-Alanyl-CoA ⇌ proton + Ammonium + acryloyl-CoA(4-)  (cytosol)
   Genes: Eggerthella_lenta_DSM11767.CDS.845 or Eggerthella_lenta_DSM11767.CDS.845_CDS

6. Beta-Aminopropion Aldehyde:NAD+ Oxidoreductase (BAMPPALDOX)
   beta-Aminopropion aldehyde + Water + Nicotinamide adenine dinucleotide → beta-alanine + 2 proton + Nicotinamide adenine dinucleotide - reduced  (cytosol)
   Genes: Eggerthella_lenta_DSM11767.CDS.693_CDS or Eggerthella_lenta_DSM11767.CDS.693

Genes: Eggerthella_lenta_DSM11767.CDS.693, Eggerthella_lenta_DSM11767.CDS.693_CDS, Eggerthella_lenta_DSM11767.CDS.2753_CDS, Eggerthella_lenta_DSM11767.CDS.2753, Eggerthella_lenta_DSM11767.CDS.3198, Eggerthella_lenta_DSM11767.CDS.3198_CDS, Eggerthella_lenta_DSM11767.CDS.845, Eggerthella_lenta_DSM11767.CDS.845_CDS, Eggerthella_lenta_DSM11767.CDS.1281_CDS, Eggerthella_lenta_DSM11767.CDS.1281